Lipoic acid metabolism - Pectobacterium parvum
KEGG pathway ppav00785
Organism: Pectobacterium parvum (Prokaryotes > Bacteria > Enterobacteria > Pectobacterium)
Projected from a reference pathway through KEGG orthologs, so not all of it need apply to this organism.
Class: Metabolism > Metabolism of cofactors and vitamins

Pyruvate oxidation, pyruvate => acetyl-CoA (module M00307, complete in this genome)
1) Pyruvate + Thiamin diphosphate => 2-(alpha-Hydroxyethyl)thiamine diphosphate. Pyruvate + Thiamin diphosphate <=> 2-(alpha-Hydroxyethyl)thiamine diphosphate + CO2 (R00014, EC 1.2.4.1). Catalysed by pyruvate dehydrogenase E1 component: aceE (LOZ86_17985).
2) 2-(alpha-Hydroxyethyl)thiamine diphosphate + Enzyme N6-(lipoyl)lysine <=> [Dihydrolipoyllysine-residue acetyltransferase] S-acetyldihydrolipoyllysine + Thiamin diphosphate (R03270, EC 1.2.4.1). Catalysed by pyruvate dehydrogenase E1 component: aceE.
3) [Dihydrolipoyllysine-residue acetyltransferase] S-acetyldihydrolipoyllysine => Acetyl-CoA + Enzyme N6-(dihydrolipoyl)lysine. Acetyl-CoA + Enzyme N6-(dihydrolipoyl)lysine <=> CoA + [Dihydrolipoyllysine-residue acetyltransferase] S-acetyldihydrolipoyllysine (R02569, EC 2.3.1.12). Catalysed by pyruvate dehydrogenase E2 component (dihydrolipoyllysine-residue acetyltransferase): aceF (LOZ86_17980).
- Alternative to steps 1-3: Pyruvate => Acetyl-CoA. Pyruvate + CoA + NAD+ <=> Acetyl-CoA + CO2 + NADH + H+ (R00209, EC 1.2.1.104). Catalysed by pyruvate dehydrogenase E1 component: aceE; dihydrolipoyl dehydrogenase: lpdA (LOZ86_17975); pyruvate dehydrogenase E2 component (dihydrolipoyllysine-residue acetyltransferase): aceF. Alternatively: 2 Reduced ferredoxin + Acetyl-CoA + CO2 + 2 H+ <=> 2 Oxidized ferredoxin + Pyruvate + CoA (R01196, EC 1.2.7.1). Catalysed by pyruvate-ferredoxin/flavodoxin oxidoreductase: nifJ (LOZ86_04410). Alternatively: Pyruvate + CoA + Oxidized flavodoxin <=> Acetyl-CoA + CO2 + Reduced flavodoxin (R10866, EC 1.2.8.1). Catalysed by pyruvate-ferredoxin/flavodoxin oxidoreductase: nifJ.
4) Enzyme N6-(dihydrolipoyl)lysine <=> Enzyme N6-(lipoyl)lysine. Enzyme N6-(dihydrolipoyl)lysine + NAD+ <=> Enzyme N6-(lipoyl)lysine + NADH + H+ (R07618, EC 1.8.1.4). Catalysed by dihydrolipoyl dehydrogenase: lpdA.

Lipoic acid biosynthesis, plants and bacteria, octanoyl-ACP => dihydrolipoyl-E2/H (module M00881, complete in this genome)
1) Octanoyl-[acp] => [Lipoyl-carrier protein E2]-N6-octanoyl-L-lysine. Octanoyl-[acp] + Lipoyl-carrier protein E2 <=> [Lipoyl-carrier protein E2]-N6-octanoyl-L-lysine + Acyl-carrier protein (R12427, EC 2.3.1.181). Catalysed by lipoyl(octanoyl) transferase: lipB (LOZ86_06425).
2) [Lipoyl-carrier protein E2]-N6-octanoyl-L-lysine => Enzyme N6-(dihydrolipoyl)lysine. [Lipoyl-carrier protein E2]-N6-octanoyl-L-lysine + [Fe-S] cluster scaffold protein carrying a [4Fe-4S]2+ cluster + 2 S-Adenosyl-L-methionine + 2 Reduced [2Fe-2S] ferredoxin + 8 H+ <=> Enzyme N6-(dihydrolipoyl)lysine + [Fe-S] cluster scaffold protein + 2 Hydrogen sulfide + 4 Fe2+ + 2 L-Methionine + 2 5'-Deoxyadenosine + 2 Oxidized [2Fe-2S] ferredoxin (R12423, EC 2.8.1.8). Catalysed by lipoyl synthase: lipA (LOZ86_06420).
3) From the substrate of step 1: Octanoyl-[acp] => [Glycine cleavage system H]-N6-octanoyl-L-lysine. Octanoyl-[acp] + Glycine cleavage system H <=> [Glycine cleavage system H]-N6-octanoyl-L-lysine + Acyl-carrier protein (R12428, EC 2.3.1.181). Catalysed by lipoyl(octanoyl) transferase: lipB.
4) [Glycine cleavage system H]-N6-octanoyl-L-lysine => Dihydrolipoylprotein. [Glycine cleavage system H]-N6-octanoyl-L-lysine + [Fe-S] cluster scaffold protein carrying a [4Fe-4S]2+ cluster + 2 S-Adenosyl-L-methionine + 2 Reduced [2Fe-2S] ferredoxin + 8 H+ <=> Dihydrolipoylprotein + [Fe-S] cluster scaffold protein + 2 Hydrogen sulfide + 4 Fe2+ + 2 L-Methionine + 2 5'-Deoxyadenosine + 2 Oxidized [2Fe-2S] ferredoxin (R12424, EC 2.8.1.8). Catalysed by lipoyl synthase: lipA.

Glycine cleavage system (module M00621, complete in this genome)
1) Glycine + Lipoylprotein <=> [Protein]-S8-aminomethyldihydrolipoyllysine + CO2 (R03425, EC 1.4.4.2). Catalysed by glycine cleavage system P protein (glycine dehydrogenase): gcvP (LOZ86_04060).
2) [Protein]-S8-aminomethyldihydrolipoyllysine + Tetrahydrofolate <=> Dihydrolipoylprotein + 5,10-Methylenetetrahydrofolate + Ammonia (R04125, EC 2.1.2.10). Catalysed by glycine cleavage system T protein (aminomethyltransferase): gcvT (LOZ86_04050).
3) Dihydrolipoylprotein <=> Lipoylprotein. Dihydrolipoylprotein + NAD+ <=> Lipoylprotein + NADH + H+ (R03815, EC 1.8.1.4). Catalysed by dihydrolipoyl dehydrogenase: lpdA.
4) From the substrate of step 2: Glycine + Tetrahydrofolate => Ammonia + 5,10-Methylenetetrahydrofolate. Glycine + Tetrahydrofolate + NAD+ <=> 5,10-Methylenetetrahydrofolate + Ammonia + CO2 + NADH + H+ (R01221, EC 1.4.1.27). Catalysed by glycine cleavage system P protein (glycine dehydrogenase): gcvP; dihydrolipoyl dehydrogenase: lpdA; glycine cleavage system T protein (aminomethyltransferase): gcvT; glycine cleavage system H protein: gcvH (LOZ86_04055).

Further reactions
- 2-Oxoglutarate + Thiamin diphosphate => 3-Carboxy-1-hydroxypropyl-ThPP. 2-Oxoglutarate + Thiamin diphosphate <=> 3-Carboxy-1-hydroxypropyl-ThPP + CO2 (R00621, EC 1.2.4.2). Catalysed by 2-oxoglutarate dehydrogenase E1 component: sucA (LOZ86_06725).
- 3-Carboxy-1-hydroxypropyl-ThPP + Enzyme N6-(lipoyl)lysine <=> [Dihydrolipoyllysine-residue succinyltransferase] S-succinyldihydrolipoyllysine + Thiamin diphosphate (R03316, EC 1.2.4.2). Catalysed by 2-oxoglutarate dehydrogenase E1 component: sucA.
- [Dihydrolipoyllysine-residue succinyltransferase] S-glutaryldihydrolipoyllysine => Enzyme N6-(dihydrolipoyl)lysine + Glutaryl-CoA. Glutaryl-CoA + Enzyme N6-(dihydrolipoyl)lysine <=> CoA + [Dihydrolipoyllysine-residue succinyltransferase] S-glutaryldihydrolipoyllysine (R02571, EC 2.3.1.61). Catalysed by 2-oxoglutarate dehydrogenase E2 component (dihydrolipoamide succinyltransferase): odhB (LOZ86_06730).
- [Dihydrolipoyllysine-residue succinyltransferase] S-succinyldihydrolipoyllysine => Succinyl-CoA + Enzyme N6-(dihydrolipoyl)lysine. Succinyl-CoA + Enzyme N6-(dihydrolipoyl)lysine <=> CoA + [Dihydrolipoyllysine-residue succinyltransferase] S-succinyldihydrolipoyllysine (R02570, EC 2.3.1.61). Catalysed by 2-oxoglutarate dehydrogenase E2 component (dihydrolipoamide succinyltransferase): odhB.
- (R)-Lipoate => Lipoyl-AMP. ATP + (R)-Lipoate <=> Diphosphate + Lipoyl-AMP (R07770, EC 6.3.1.20). Catalysed by lipoate---protein ligase: LOZ86_09250.
- Octanoic acid => [Lipoyl-carrier protein E2]-N6-octanoyl-L-lysine. ATP + Octanoic acid + Lipoyl-carrier protein E2 <=> [Lipoyl-carrier protein E2]-N6-octanoyl-L-lysine + AMP + Diphosphate (R12429, EC 6.3.1.20). Catalysed by lipoate---protein ligase: LOZ86_09250.
- (R)-Lipoate => Lipoylprotein. ATP + (R)-Lipoate + Glycine cleavage system H <=> Lipoylprotein + AMP + Diphosphate (R12433, EC 6.3.1.20). Catalysed by lipoate---protein ligase: LOZ86_09250.
- Dihydrolipoate => Dihydrolipoyl-AMP. ATP + Dihydrolipoate <=> Dihydrolipoyl-AMP + Diphosphate (R12434). Catalysed by lipoate---protein ligase: LOZ86_09250.
- (R)-Lipoate => Enzyme N6-(lipoyl)lysine. ATP + (R)-Lipoate + Lipoyl-carrier protein E2 <=> Enzyme N6-(lipoyl)lysine + AMP + Diphosphate (R12449, EC 6.3.1.20). Catalysed by lipoate---protein ligase: LOZ86_09250.

Modules complete in this genome
- Glycine cleavage system (M00621)
- Pyruvate oxidation, pyruvate => acetyl-CoA (M00307)
- Lipoic acid biosynthesis, plants and bacteria, octanoyl-ACP => dihydrolipoyl-E2/H (M00881)
